One subsystem of Pgriseofulvum (Penicillium-GEMs), a genome-scale metabolic model of Penicillium griseofulvum: 9 reactions and 7 genes.
The model file names no subsystems; reactions are grouped by the subsystem or pathway that their identifiers have in BiGG, VMH, KEGG or MetaCyc, so a group may be only a fragment of its pathway.

- 2-(2,4-dihydroxy-6-methylbenzoyl)benzene-1,3,5-triol -> norlichexanthone + H2O in the CCO-CYTOSOL. no name RXN-16533, encoded by unknown gene.
- chloride + oxygen + FADH2 + griseophenone C -> FAD + 2 H2O + griseophenone B in the CCO-CYTOSOL. griseophenone C 2-halogenase, encoded by KXG50018.1.
- oxygen + H+ + griseophenone B + NADPH -> NADP+ + 2 H2O + desmethyl-dehydro-griseofulvin in the CCO-CYTOSOL. desmethyl-dehydro-griseofulvin synthase, encoded by KXG50024.1.
- S-adenosyl-L-methionine + desmethyl-dehydro-griseofulvin -> dehydrogriseofulvin + H+ + S-adenosyl-L-homocysteine in the CCO-CYTOSOL. no name ENZRXN-23764, encoded by KXG50022.1.
- dehydrogriseofulvin + H+ + NADPH -> griseofulvin + NADP+ in the CCO-CYTOSOL. no name ENZRXN-23769, encoded by KXG50023.1.
- 1-(2,4-dihydroxy-6-methylphenyl)octane-1,3,5,7-tetrone-[acp] -> 2-(2,4-dihydroxy-6-methylbenzoyl)benzene-1,3,5-triol + a holo-[acyl-carrier protein] in the CCO-CYTOSOL. no name ENZRXN-23761, encoded by KXG50019.1.
- acetyl-CoA + 6 H+ + 6 malonyl-CoA + a holo-[acyl-carrier protein] -> 7 CoA + 1-(2,4-dihydroxy-6-methylphenyl)octane-1,3,5,7-tetrone-[acp] + H2O + 6 CO2 in the CCO-CYTOSOL. 2-(2,4-dihydroxy-6-methylbenzoyl)benzene-1,3,5-triol synthase, encoded by KXG50019.1.
- S-adenosyl-L-methionine + 2-(2,4-dihydroxy-6-methylbenzoyl)benzene-1,3,5-triol -> H+ + griseophenone D + S-adenosyl-L-homocysteine in the CCO-CYTOSOL. no name ENZRXN-23762, encoded by KXG50020.1.
- S-adenosyl-L-methionine + griseophenone D -> griseophenone C + H+ + S-adenosyl-L-homocysteine in the CCO-CYTOSOL. no name ENZRXN-23763, encoded by KXG50021.1.

Genes: KXG50018.1, KXG50019.1, KXG50023.1, KXG50020.1, KXG50022.1, KXG50024.1, KXG50021.1

Subsystem: griseofulvin biosynthesis